Urate degradation in Millerozyma farinosa CBS 7064

Class: Purine metabolism. Proteins placed by automatic annotation (unreviewed entries).

Sub-pathway: (S)-allantoin from urate
Step 1 of 3: factor independent urate hydroxylase (EC 1.7.3.3). Genes: Piso0_000847 (GNLVRS01_PISO0D05415g, G8YQ82), Piso0_000847 (GNLVRS01_PISO0C05326g, G8YRP3)
  urate + O2 + H2O = 5-hydroxyisourate + H2O2 [RHEA:21368]
